# Aminobenzoate degradation - Aeromonas media
KEGG pathway amed00627
Organism: Aeromonas media (Prokaryotes > Bacteria > other Gammaproteobacteria > Aeromonas)
Derived from the reference map by orthology, which does not show that the pathway is active here.
Only part of this genome's gene assignments is listed here.
Class: Metabolism > Xenobiotics biodegradation and metabolism

Reactions:
- Benzoyl phosphate => Benzoate. Benzoyl phosphate + H2O <=> Benzoate + Orthophosphate (R01421, EC 3.6.1.7). Catalysed by acylphosphatase: B224_2260.
- Phenol => 4-Hydroxybenzoate. 4-Hydroxybenzoate <=> Phenol + CO2 (R01238, EC 4.1.1.61). Catalysed by flavin prenyltransferase: B224_0477.
- Benzamide => Benzoate. Benzamide + H2O <=> Benzoate + Ammonia (R05590, EC 3.5.1.4). Catalysed by amidase: B224_5762.
